Organism: Punica granatum
Source: MapMan bin assignment (PLAZA 5.0)

Component EXO70 (19):
PGR004G0800, PGR004G0162, PGR044G0951, PGR142G0785, PGR102G1089, PGR119G0903, PGR004G2842, PGR083G1925, PGR119G0232, PGR083G0847, PGR044G1789, PGR004G0799, PGR083G2143, PGR083G0740, PGR102G2792, PGR102G0390, PGR119G1783, PGR102G0048, PGR044G0639

Component SEC3 (2):
PGR031G3129, PGR083G1829

Component SEC5 (1):
PGR042G2936

Component SEC6 (1):
PGR102G1634

Component SEC8 (1):
PGR044G0607

Component SEC10 (1):
PGR042G3260

Component SEC15 (3):
PGR042G1216, PGR119G1516, PGR119G1817

Component EXO84 (3):
PGR102G0119, PGR102G0888, PGR119G1793

MapMan bin: Vesicle trafficking > exocytic trafficking > Exocyst complex
Identifier: 22.5.1
Parent bin: Vesicle trafficking > exocytic trafficking
Child terms with annotated genes: Vesicle trafficking > exocytic trafficking > Exocyst complex > component EXO70 (19); Vesicle trafficking > exocytic trafficking > Exocyst complex > component SEC3 (2); Vesicle trafficking > exocytic trafficking > Exocyst complex > component SEC5 (1); Vesicle trafficking > exocytic trafficking > Exocyst complex > component SEC6 (1); Vesicle trafficking > exocytic trafficking > Exocyst complex > component SEC8 (1); Vesicle trafficking > exocytic trafficking > Exocyst complex > component SEC10 (1); Vesicle trafficking > exocytic trafficking > Exocyst complex > component SEC15 (3); Vesicle trafficking > exocytic trafficking > Exocyst complex > component EXO84 (3)
